Cell wall organisation > hemicellulose > heteromannan
Oryza brachyantha, MapMan bin assignment (PLAZA 5.0)

Identifier: 21.2.3
Parent bin: Cell wall organisation > hemicellulose
Child terms with annotated genes: Cell wall organisation > hemicellulose > heteromannan > biosynthesis (14); Cell wall organisation > hemicellulose > heteromannan > modification and degradation (10)

Cell wall organisation > hemicellulose > heteromannan > biosynthesis (14):
- OB03G15290
- OB08G20070
- LOC102713778 (probable glycosyltransferase 6)
- OB07G28680
- OB10G17380
- OB10G26850
- LOC102704896 (probable glucomannan 4-beta-mannosyltransferase 9)
- OB08G23280
- LOC102719833 (glucomannan 4-beta-mannosyltransferase 1)
- OB06G10850
- OB06G17810
- LOC102719143 (protein MANNAN SYNTHESIS-RELATED 1-like)
- LOC102721675 (glucomannan 4-beta-mannosyltransferase 1-like)
- OB06G21700

Cell wall organisation > hemicellulose > heteromannan > modification and degradation (10):
LOC102701029, LOC102703034, LOC102712586, LOC102713802, OB01G34740, OB03G46670, OB05G20100, OB06G20940, OB06G24670, OB12G11090
